Purine metabolism - Sinorhizobium meliloti GR4
KEGG pathway smeg00230
Organism: Sinorhizobium meliloti GR4 (Prokaryotes > Bacteria > Alphaproteobacteria > Sinorhizobium)
Genes are placed on KEGG's reference pathway by orthology. The organism may not use every step.
Class: Metabolism > Nucleotide metabolism

De novo purine biosynthesis, PRPP + glutamine => IMP (module M00048, complete in this genome):
(1) 5-Phospho-alpha-D-ribose 1-diphosphate + L-Glutamine => 5-Phosphoribosylamine. 5-Phosphoribosylamine + Diphosphate + L-Glutamate <=> L-Glutamine + 5-Phospho-alpha-D-ribose 1-diphosphate + H2O (R01072, EC 2.4.2.14). Catalysed by amidophosphoribosyltransferase: C770_GR4Chr1133.
(2) 5-Phosphoribosylamine => 5'-Phosphoribosylglycinamide. ATP + 5-Phosphoribosylamine + Glycine <=> ADP + Orthophosphate + 5'-Phosphoribosylglycinamide (R04144, EC 6.3.4.13). Catalysed by phosphoribosylamine---glycine ligase: C770_GR4Chr0855.
(3) 5'-Phosphoribosylglycinamide => 5'-Phosphoribosyl-N-formylglycinamide. 10-Formyltetrahydrofolate + 5'-Phosphoribosylglycinamide <=> Tetrahydrofolate + 5'-Phosphoribosyl-N-formylglycinamide (R04325, EC 2.1.2.2). Catalysed by phosphoribosylglycinamide formyltransferase 1: C770_GR4Chr1192.
(4) 5'-Phosphoribosyl-N-formylglycinamide => 2-(Formamido)-N1-(5'-phosphoribosyl)acetamidine. ATP + 5'-Phosphoribosyl-N-formylglycinamide + L-Glutamine + H2O <=> ADP + Orthophosphate + 2-(Formamido)-N1-(5'-phosphoribosyl)acetamidine + L-Glutamate (R04463, EC 6.3.5.3). Catalysed by phosphoribosylformylglycinamidine synthase subunit PurS: C770_GR4Chr1824; phosphoribosylformylglycinamidine synthase subunit PurQ / glutaminase: C770_GR4Chr1825; phosphoribosylformylglycinamidine synthase subunit PurL: C770_GR4Chr1829.
(5) 2-(Formamido)-N1-(5'-phosphoribosyl)acetamidine => Aminoimidazole ribotide. ATP + 2-(Formamido)-N1-(5'-phosphoribosyl)acetamidine <=> ADP + Orthophosphate + Aminoimidazole ribotide (R04208, EC 6.3.3.1). Catalysed by phosphoribosylformylglycinamidine cyclo-ligase: C770_GR4Chr1193.
(6) Aminoimidazole ribotide => 5-Carboxyamino-1-(5-phospho-D-ribosyl)imidazole. ATP + Aminoimidazole ribotide + HCO3- <=> ADP + Orthophosphate + 5-Carboxyamino-1-(5-phospho-D-ribosyl)imidazole (R07404, EC 6.3.4.18). Catalysed by 5-(carboxyamino)imidazole ribonucleotide synthase: C770_GR4Chr2912.
(7) 5-Carboxyamino-1-(5-phospho-D-ribosyl)imidazole <=> 1-(5-Phospho-D-ribosyl)-5-amino-4-imidazolecarboxylate (R07405, EC 5.4.99.18). Catalysed by 5-(carboxyamino)imidazole ribonucleotide mutase: C770_GR4Chr2911.
(8) 1-(5-Phospho-D-ribosyl)-5-amino-4-imidazolecarboxylate <=> 1-(5'-Phosphoribosyl)-5-amino-4-(N-succinocarboxamide)-imidazole. ATP + 1-(5-Phospho-D-ribosyl)-5-amino-4-imidazolecarboxylate + L-Aspartate <=> ADP + Orthophosphate + 1-(5'-Phosphoribosyl)-5-amino-4-(N-succinocarboxamide)-imidazole (R04591, EC 6.3.2.6). Catalysed by phosphoribosylaminoimidazole-succinocarboxamide synthase: C770_GR4Chr1823.
(9) 1-(5'-Phosphoribosyl)-5-amino-4-(N-succinocarboxamide)-imidazole <=> 1-(5'-Phosphoribosyl)-5-amino-4-imidazolecarboxamide. 1-(5'-Phosphoribosyl)-5-amino-4-(N-succinocarboxamide)-imidazole <=> Fumarate + 1-(5'-Phosphoribosyl)-5-amino-4-imidazolecarboxamide (R04559, EC 4.3.2.2). Catalysed by adenylosuccinate lyase: C770_GR4Chr1810.
(10) 1-(5'-Phosphoribosyl)-5-amino-4-imidazolecarboxamide => 1-(5'-Phosphoribosyl)-5-formamido-4-imidazolecarboxamide. 10-Formyltetrahydrofolate + 1-(5'-Phosphoribosyl)-5-amino-4-imidazolecarboxamide <=> Tetrahydrofolate + 1-(5'-Phosphoribosyl)-5-formamido-4-imidazolecarboxamide (R04560, EC 2.1.2.3). Catalysed by phosphoribosylaminoimidazolecarboxamide formyltransferase / IMP cyclohydrolase: C770_GR4Chr3418.
(11) 1-(5'-Phosphoribosyl)-5-formamido-4-imidazolecarboxamide <=> IMP. IMP + H2O <=> 1-(5'-Phosphoribosyl)-5-formamido-4-imidazolecarboxamide (R01127, EC 3.5.4.10). Catalysed by phosphoribosylaminoimidazolecarboxamide formyltransferase / IMP cyclohydrolase: C770_GR4Chr3418.

Purine degradation, xanthine => urea (module M00546, complete in this genome):
(1) Xanthine => Urate. Xanthine + NAD+ + H2O <=> Urate + NADH + H+ (R02103, EC 1.17.1.4). Catalysed by xanthine dehydrogenase molybdenum-binding subunit: C770_GR4pD1462; xanthine dehydrogenase YagR molybdenum-binding subunit: C770_GR4pC0027, C770_GR4pC0320, C770_GR4pD0585, C770_GR4pD0665, C770_GR4pD1207; xanthine dehydrogenase YagS FAD-binding subunit: C770_GR4pC0028, C770_GR4pC0319, C770_GR4pD0584, C770_GR4pD0666, C770_GR4pD1206; xanthine dehydrogenase small subunit: C770_GR4pD0453, C770_GR4pD0790; xanthine dehydrogenase large subunit: C770_GR4pD0452, C770_GR4pD0789; xanthine dehydrogenase YagT iron-sulfur-binding subunit: C770_GR4pC0029, C770_GR4pC0318, C770_GR4pD0583, C770_GR4pD0667, C770_GR4pD1205.
(2) Urate => 5-Hydroxyisourate. Urate + NADH + H+ + Oxygen <=> 5-Hydroxyisourate + NAD+ + H2O (R09514, EC 1.14.13.113). Catalysed by FAD-dependent urate hydroxylase: C770_GR4pD1316.
(3) 5-Hydroxyisourate => 5-Hydroxy-2-oxo-4-ureido-2,5-dihydro-1H-imidazole-5-carboxylate. 5-Hydroxyisourate + H2O <=> 5-Hydroxy-2-oxo-4-ureido-2,5-dihydro-1H-imidazole-5-carboxylate (R06601, EC 3.5.2.17). Catalysed by 5-hydroxyisourate hydrolase: C770_GR4pD0426, C770_GR4pD0791.
(4) 5-Hydroxy-2-oxo-4-ureido-2,5-dihydro-1H-imidazole-5-carboxylate => (S)-Allantoin. 5-Hydroxy-2-oxo-4-ureido-2,5-dihydro-1H-imidazole-5-carboxylate <=> (S)-Allantoin + CO2 (R06604, EC 4.1.1.97). Catalysed by 2-oxo-4-hydroxy-4-carboxy-5-ureidoimidazoline decarboxylase: C770_GR4pD0424.
(5) (S)-Allantoin <=> Allantoate. (S)-Allantoin + H2O <=> Allantoate (R02425, EC 3.5.2.5). Catalysed by allantoinase: C770_GR4pD0423, C770_GR4pD0792.
(6) Allantoate <=> Urea. Allantoate + H2O <=> (S)-Ureidoglycolate + Urea (R02422, EC 3.5.3.4). Catalysed by allantoicase: C770_GR4pD0793.

Adenine ribonucleotide degradation, AMP => Urate (module M00958, complete in this genome):
(1) AMP => IMP. Reaction R00181. No gene is listed for this step.
(2) IMP => Inosine. IMP + H2O <=> Inosine + Orthophosphate (R01126, EC 3.1.3.5). Catalysed by 5'/3'-nucleotidase: C770_GR4Chr1552; 5'-nucleotidase / UDP-sugar diphosphatase: C770_GR4Chr2929.
(3) From the substrate of step 1: AMP => Adenosine. AMP + H2O <=> Adenosine + Orthophosphate (R00183, EC 3.1.3.5). Catalysed by 5'/3'-nucleotidase: C770_GR4Chr1552; 5'-nucleotidase / UDP-sugar diphosphatase: C770_GR4Chr2929.
(4) Adenosine => Inosine. Adenosine + H2O <=> Inosine + Ammonia (R01560, EC 3.5.4.4). Catalysed by adenosine deaminase: C770_GR4Chr0139; purine-nucleoside/S-methyl-5'-thioadenosine phosphorylase / adenosine deaminase: C770_GR4Chr2450.
(5) Inosine <=> Hypoxanthine. Inosine + Orthophosphate <=> Hypoxanthine + alpha-D-Ribose 1-phosphate (R01863, EC 2.4.2.1). Catalysed by purine-nucleoside phosphorylase: C770_GR4Chr0136; purine-nucleoside/S-methyl-5'-thioadenosine phosphorylase / adenosine deaminase: C770_GR4Chr2450.
(6) Hypoxanthine => Xanthine. Hypoxanthine + NAD+ + H2O <=> Xanthine + NADH + H+ (R01768, EC 1.17.1.4). Catalysed by xanthine dehydrogenase molybdenum-binding subunit: C770_GR4pD1462; xanthine dehydrogenase YagR molybdenum-binding subunit: C770_GR4pC0027, C770_GR4pC0320, C770_GR4pD0585, C770_GR4pD0665, C770_GR4pD1207; xanthine dehydrogenase YagS FAD-binding subunit: C770_GR4pC0028, C770_GR4pC0319, C770_GR4pD0584, C770_GR4pD0666, C770_GR4pD1206; xanthine dehydrogenase small subunit: C770_GR4pD0453, C770_GR4pD0790; xanthine dehydrogenase large subunit: C770_GR4pD0452, C770_GR4pD0789; xanthine dehydrogenase YagT iron-sulfur-binding subunit: C770_GR4pC0029, C770_GR4pC0318, C770_GR4pD0583, C770_GR4pD0667, C770_GR4pD1205.
(7) Xanthine => Urate. Reaction R02103 (C770_GR4pD1462, C770_GR4pC0027, C770_GR4pC0320, C770_GR4pD0585, C770_GR4pD0665, C770_GR4pD1207, C770_GR4pC0028, C770_GR4pC0319, C770_GR4pD0584, C770_GR4pD0666, C770_GR4pD1206, C770_GR4pD0453, C770_GR4pD0790, C770_GR4pD0452, C770_GR4pD0789, C770_GR4pC0029, C770_GR4pC0318, C770_GR4pD0583, C770_GR4pD0667, C770_GR4pD1205), as in step 1 of module M00546.

Guanine ribonucleotide biosynthesis, IMP => GDP,GTP (module M00050, complete in this genome):
(1) IMP => Xanthosine 5'-phosphate. IMP + NAD+ + H2O <=> Xanthosine 5'-phosphate + NADH + H+ (R01130, EC 1.1.1.205). Catalysed by IMP dehydrogenase: C770_GR4Chr0756.
(2) Xanthosine 5'-phosphate => GMP. ATP + Xanthosine 5'-phosphate + Ammonia <=> AMP + Diphosphate + GMP (R01230, EC 6.3.5.2). Catalysed by GMP synthase (glutamine-hydrolysing): C770_GR4Chr0322, C770_GR4Chr3222. Alternatively: ATP + Xanthosine 5'-phosphate + L-Glutamine + H2O <=> AMP + Diphosphate + GMP + L-Glutamate (R01231, EC 6.3.5.2). Catalysed by GMP synthase (glutamine-hydrolysing): C770_GR4Chr0322, C770_GR4Chr3222.
(3) GMP <=> GDP. ATP + GMP <=> ADP + GDP (R00332, EC 2.7.4.8). Catalysed by guanylate kinase: C770_GR4Chr1157.
(4) GDP <=> GTP. ATP + GDP <=> ADP + GTP (R00330, EC 2.7.4.6). Catalysed by nucleoside-diphosphate kinase: C770_GR4Chr1174.

Adenine ribonucleotide biosynthesis, IMP => ADP,ATP (module M00049, complete in this genome):
(1) IMP => N6-(1,2-Dicarboxyethyl)-AMP. GTP + IMP + L-Aspartate <=> GDP + Orthophosphate + N6-(1,2-Dicarboxyethyl)-AMP (R01135, EC 6.3.4.4). Catalysed by adenylosuccinate synthase: C770_GR4Chr2852.
(2) N6-(1,2-Dicarboxyethyl)-AMP => AMP. N6-(1,2-Dicarboxyethyl)-AMP <=> Fumarate + AMP (R01083, EC 4.3.2.2). Catalysed by adenylosuccinate lyase: C770_GR4Chr1810.
(3) AMP <=> ADP. ATP + AMP <=> 2 ADP (R00127, EC 2.7.4.3). Catalysed by adenylate kinase: C770_GR4Chr1394.
(4) ADP <=> ATP. ATP + NDP <=> ADP + Nucleoside triphosphate (R00331, EC 2.7.4.6). Catalysed by nucleoside-diphosphate kinase: C770_GR4Chr1174.

Guanine ribonucleotide degradation, GMP => Urate (module M00959, complete in this genome):
(1) GMP => Guanosine. GMP + H2O <=> Guanosine + Orthophosphate (R01227, EC 3.1.3.5). Catalysed by 5'/3'-nucleotidase: C770_GR4Chr1552; 5'-nucleotidase / UDP-sugar diphosphatase: C770_GR4Chr2929.
(2) Guanosine <=> Guanine. Guanosine + Orthophosphate <=> Guanine + alpha-D-Ribose 1-phosphate (R02147, EC 2.4.2.1). Catalysed by purine-nucleoside phosphorylase: C770_GR4Chr0136; purine-nucleoside/S-methyl-5'-thioadenosine phosphorylase / adenosine deaminase: C770_GR4Chr2450.
(3) Guanine => Xanthine. Guanine + H2O <=> Xanthine + Ammonia (R01676, EC 3.5.4.3). Catalysed by guanine deaminase: C770_GR4pD0448, C770_GR4pD0783.
(4) Xanthine => Urate. Reaction R02103 (C770_GR4pD1462, C770_GR4pC0027, C770_GR4pC0320, C770_GR4pD0585, C770_GR4pD0665, C770_GR4pD1207, C770_GR4pC0028, C770_GR4pC0319, C770_GR4pD0584, C770_GR4pD0666, C770_GR4pD1206, C770_GR4pD0453, C770_GR4pD0790, C770_GR4pD0452, C770_GR4pD0789, C770_GR4pC0029, C770_GR4pC0318, C770_GR4pD0583, C770_GR4pD0667, C770_GR4pD1205), as in step 1 of module M00546.

Deoxyribonucleotide biosynthesis, ADP/GDP/CDP/UDP => dATP/dGTP/dCTP/dUTP (module M00053, partly present):
(1) ADP => dADP. dADP + Thioredoxin disulfide + H2O <=> Thioredoxin + ADP (R02017, EC 1.17.4.1). Catalysed by ribonucleoside-diphosphate reductase alpha chain: C770_GR4Chr1578.
(2) dADP <=> dATP. ATP + dADP <=> ADP + dATP (R01137, EC 2.7.4.6). Catalysed by nucleoside-diphosphate kinase: C770_GR4Chr1174.
(3) New starting compound: GDP => dGDP. dGDP + Thioredoxin disulfide + H2O <=> GDP + Thioredoxin (R02019, EC 1.17.4.1). Catalysed by ribonucleoside-diphosphate reductase alpha chain: C770_GR4Chr1578.
(4) dGDP <=> dGTP. ATP + dGDP <=> ADP + dGTP (R01857, EC 2.7.4.6). Catalysed by nucleoside-diphosphate kinase: C770_GR4Chr1174.
(5) New starting compound: CDP => dCDP. dCDP + Thioredoxin disulfide + H2O <=> Thioredoxin + CDP (R02024, EC 1.17.4.1). Catalysed by ribonucleoside-diphosphate reductase alpha chain: C770_GR4Chr1578.
(6) dCDP => dCTP. ATP + dCDP <=> ADP + dCTP (R02326, EC 2.7.4.6). Catalysed by nucleoside-diphosphate kinase: C770_GR4Chr1174.
(7) New starting compound: UDP => dUDP. dUDP + Thioredoxin disulfide + H2O <=> Thioredoxin + UDP (R02018, EC 1.17.4.1). Catalysed by ribonucleoside-diphosphate reductase alpha chain: C770_GR4Chr1578.
(8) dUDP => dUTP. ATP + dUDP <=> ADP + dUTP (R02331, EC 2.7.4.6). Catalysed by nucleoside-diphosphate kinase: C770_GR4Chr1174.

Further reactions:
- D-Ribose 5-phosphate => 5-Phospho-alpha-D-ribose 1-diphosphate. ATP + D-Ribose 5-phosphate <=> AMP + 5-Phospho-alpha-D-ribose 1-diphosphate (R01049, EC 2.7.6.1). Catalysed by ribose-phosphate pyrophosphokinase: C770_GR4Chr2453.
- 1-(5'-Phosphoribosyl)-5-amino-4-imidazolecarboxamide <=> 5-Amino-4-imidazolecarboxyamide. 1-(5'-Phosphoribosyl)-5-amino-4-imidazolecarboxamide + Diphosphate <=> 5-Amino-4-imidazolecarboxyamide + 5-Phospho-alpha-D-ribose 1-diphosphate (R04378, EC 2.4.2.7). Catalysed by adenine phosphoribosyltransferase: C770_GR4Chr2466.
- AMP => Adenine. AMP + H2O <=> Adenine + D-Ribose 5-phosphate (R00182, EC 3.2.2.4). Catalysed by AMP nucleosidase: C770_GR4Chr1049.
- Adenine => Hypoxanthine. Adenine + H2O <=> Hypoxanthine + Ammonia (R01244, EC 3.5.4.2). Catalysed by adenine deaminase: C770_GR4Chr2508, C770_GR4pD0798.
- Hypoxanthine => IMP. IMP + Diphosphate <=> Hypoxanthine + 5-Phospho-alpha-D-ribose 1-diphosphate (R01132, EC 2.4.2.8). Catalysed by hypoxanthine phosphoribosyltransferase: C770_GR4Chr2765.
- Adenine <=> Deoxyadenosine. Deoxyadenosine + Orthophosphate <=> Adenine + 2-Deoxy-D-ribose 1-phosphate (R02557, EC 2.4.2.1). Catalysed by purine-nucleoside phosphorylase: C770_GR4Chr0136.
- dAMP <=> dADP. ATP + dAMP <=> ADP + dADP (R01547, EC 2.7.4.3). Catalysed by adenylate kinase: C770_GR4Chr1394.
- dAMP <=> Deoxyadenosine. dAMP + H2O <=> Deoxyadenosine + Orthophosphate (R02088, EC 3.1.3.5, 3.1.3.89). Catalysed by 5'/3'-nucleotidase: C770_GR4Chr1552; 5'-nucleotidase: C770_GR4Chr1112; 5'-nucleotidase / UDP-sugar diphosphatase: C770_GR4Chr2929.
- Deoxyadenosine => Deoxyinosine. Deoxyadenosine + H2O <=> Deoxyinosine + Ammonia (R02556, EC 3.5.4.4). Catalysed by adenosine deaminase: C770_GR4Chr0139.
- Deoxyinosine <=> Hypoxanthine. Deoxyinosine + Orthophosphate <=> Hypoxanthine + 2-Deoxy-D-ribose 1-phosphate (R02748, EC 2.4.2.1). Catalysed by purine-nucleoside phosphorylase: C770_GR4Chr0136.
- AMP <=> Adenine. AMP + Diphosphate <=> Adenine + 5-Phospho-alpha-D-ribose 1-diphosphate (R00190, EC 2.4.2.7). Catalysed by adenine phosphoribosyltransferase: C770_GR4Chr2466.
- Adenosine <=> Adenine. Adenosine + Orthophosphate <=> Adenine + alpha-D-Ribose 1-phosphate (R01561, EC 2.4.2.1). Catalysed by purine-nucleoside phosphorylase: C770_GR4Chr0136; purine-nucleoside/S-methyl-5'-thioadenosine phosphorylase / adenosine deaminase: C770_GR4Chr2450.
- Xanthine => Xanthosine 5'-phosphate. Xanthosine 5'-phosphate + Diphosphate <=> Xanthine + 5-Phospho-alpha-D-ribose 1-diphosphate (R02142, EC 2.4.2.22, 2.4.2.8). Catalysed by hypoxanthine phosphoribosyltransferase: C770_GR4Chr2765; xanthine phosphoribosyltransferase: C770_GR4Chr1676.
- Xanthosine 5'-phosphate => Xanthosine. Xanthosine 5'-phosphate + H2O <=> Xanthosine + Orthophosphate (R02719, EC 3.1.3.5). Catalysed by 5'/3'-nucleotidase: C770_GR4Chr1552; 5'-nucleotidase / UDP-sugar diphosphatase: C770_GR4Chr2929.
- Xanthosine <=> Xanthine. Xanthosine + Orthophosphate <=> Xanthine + alpha-D-Ribose 1-phosphate (R02297, EC 2.4.2.1). Catalysed by purine-nucleoside phosphorylase: C770_GR4Chr0136.
- (S)-Allantoin <=> (R)(-)-Allantoin (R03925, EC 5.1.99.3). Catalysed by allantoin racemase: C770_GR4Chr2704.
- (S)-Ureidoglycine => (S)-Ureidoglycolate. (S)-Ureidoglycine + H2O <=> (S)-Ureidoglycolate + Ammonia (R05554, EC 3.5.3.26). Catalysed by (S)-ureidoglycine aminohydrolase: C770_GR4pD0225.
- (S)-Ureidoglycolate <=> Urea + Glyoxylate. (S)-Ureidoglycolate <=> Glyoxylate + Urea (R00776, EC 4.3.2.3). Catalysed by ureidoglycolate lyase: C770_GR4pD0232, C770_GR4pD0425.
- Urea => HCO3- + Ammonia. Urea + 2 H2O <=> HCO3- + 2 Ammonia (R13420, EC 3.5.1.5). Catalysed by urease subunit alpha: C770_GR4Chr2572; urease subunit beta: C770_GR4Chr2575; urease subunit gamma: C770_GR4Chr2577.
- Carbamoyl phosphate => HCO3- + Ammonia. ATP + Ammonia + HCO3- <=> ADP + Carbamoyl phosphate + H2O (R00150, EC 2.7.2.2). Catalysed by carbamate kinase: C770_GR4pC1120.
- ATP => AMP. ATP + H2O <=> AMP + Diphosphate (R00087, EC 3.6.1.9). Catalysed by nucleoside triphosphate diphosphatase: C770_GR4Chr1486.
- ATP => 3',5'-Cyclic AMP. ATP <=> 3',5'-Cyclic AMP + Diphosphate (R00089, EC 4.6.1.1). Catalysed by adenylate cyclase: C770_GR4Chr0269, C770_GR4Chr0481, C770_GR4Chr0584, C770_GR4Chr1199, C770_GR4Chr2016, C770_GR4Chr2553, C770_GR4Chr2895, C770_GR4Chr2986, C770_GR4Chr3132, C770_GR4pA083, C770_GR4pA175, C770_GR4pC0023, C770_GR4pC0140, C770_GR4pC0142, C770_GR4pC0246, C770_GR4pC0510, C770_GR4pC0882, C770_GR4pC1215, C770_GR4pD0149, C770_GR4pD0203, C770_GR4pD0817, C770_GR4pD1074, C770_GR4pD1296.
- 3',5'-Cyclic AMP => AMP. 3',5'-Cyclic AMP + H2O <=> AMP (R00191, EC 3.1.4.53). Catalysed by 3',5'-cyclic-AMP phosphodiesterase: C770_GR4Chr0478.
- Guanine => GMP. GMP + Diphosphate <=> Guanine + 5-Phospho-alpha-D-ribose 1-diphosphate (R01229, EC 2.4.2.22, 2.4.2.8). Catalysed by hypoxanthine phosphoribosyltransferase: C770_GR4Chr2765; xanthine phosphoribosyltransferase: C770_GR4Chr1676.
- dGTP => dGMP. dGTP + H2O <=> dGMP + Diphosphate (R01855, EC 3.6.1.-). Catalysed by XTP/dITP diphosphohydrolase: C770_GR4Chr0383.
- dGMP <=> Deoxyguanosine. dGMP + H2O <=> Deoxyguanosine + Orthophosphate (R01968, EC 3.1.3.5, 3.1.3.89). Catalysed by 5'/3'-nucleotidase: C770_GR4Chr1552; 5'-nucleotidase: C770_GR4Chr1112; 5'-nucleotidase / UDP-sugar diphosphatase: C770_GR4Chr2929.
- dGMP <=> dGDP. ATP + dGMP <=> ADP + dGDP (R02090, EC 2.7.4.8). Catalysed by guanylate kinase: C770_GR4Chr1157.
- N6-Succino-2-amino-2'-deoxyadenylate => dZMP. N6-Succino-2-amino-2'-deoxyadenylate <=> dZMP + Fumarate (R12851, EC 4.3.2.2). Catalysed by adenylosuccinate lyase: C770_GR4Chr1810.
- dZMP => dZDP. dZMP + ATP <=> dZDP + ADP (R12852, EC 2.7.4.8). Catalysed by guanylate kinase: C770_GR4Chr1157.
- dZDP => dZTP. dZDP + ATP <=> dZTP + ADP (R12853, EC 2.7.4.6). Catalysed by nucleoside-diphosphate kinase: C770_GR4Chr1174.
- Deoxyguanosine <=> Guanine. Deoxyguanosine + Orthophosphate <=> Guanine + 2-Deoxy-D-ribose 1-phosphate (R01969, EC 2.4.2.1). Catalysed by purine-nucleoside phosphorylase: C770_GR4Chr0136.
- dGTP => Deoxyguanosine. dGTP + H2O <=> Deoxyguanosine + Triphosphate (R01856, EC 3.1.5.1). Catalysed by dGTPase: C770_GR4Chr1541.
- GTP => GMP. GTP + H2O <=> GMP + Diphosphate (R00426, EC 3.6.1.9). Catalysed by nucleoside triphosphate diphosphatase: C770_GR4Chr1486.
- GTP => Guanosine 3'-diphosphate 5'-triphosphate. ATP + GTP <=> AMP + Guanosine 3'-diphosphate 5'-triphosphate (R00429, EC 2.7.6.5). Catalysed by GTP diphosphokinase / guanosine-3',5'-bis(diphosphate) 3'-diphosphatase: C770_GR4Chr1073.
- Guanosine 3'-diphosphate 5'-triphosphate <=> Guanosine 3',5'-bis(diphosphate). Guanosine 3'-diphosphate 5'-triphosphate + H2O <=> Guanosine 3',5'-bis(diphosphate) + Orthophosphate (R03409, EC 3.6.1.11, 3.6.1.40). Catalysed by exopolyphosphatase / guanosine-5'-triphosphate,3'-diphosphate pyrophosphatase: C770_GR4Chr0751, C770_GR4Chr1197.
- Guanosine 3',5'-bis(diphosphate) <=> GDP. Guanosine 3',5'-bis(diphosphate) + H2O <=> GDP + Diphosphate (R00336, EC 3.1.7.2). Catalysed by GTP diphosphokinase / guanosine-3',5'-bis(diphosphate) 3'-diphosphatase: C770_GR4Chr1073.
- GTP => 3',5'-Cyclic GMP. GTP <=> 3',5'-Cyclic GMP + Diphosphate (R00434, EC 4.6.1.1). Catalysed by adenylate cyclase: C770_GR4Chr0269, C770_GR4Chr0481, C770_GR4Chr0584, C770_GR4Chr1199, C770_GR4Chr2016, C770_GR4Chr2553, C770_GR4Chr2895, C770_GR4Chr2986, C770_GR4Chr3132, C770_GR4pA083, C770_GR4pA175, C770_GR4pC0023, C770_GR4pC0140, C770_GR4pC0142, C770_GR4pC0246, C770_GR4pC0510, C770_GR4pC0882, C770_GR4pC1215, C770_GR4pD0149, C770_GR4pD0203, C770_GR4pD0817, C770_GR4pD1074, C770_GR4pD1296.
- IDP <=> ITP. ATP + IDP <=> ADP + ITP (R00722, EC 2.7.4.6). Catalysed by nucleoside-diphosphate kinase: C770_GR4Chr1174.
- ITP => IMP. ITP + H2O <=> IMP + Diphosphate (R00720, EC 3.6.1.66). Catalysed by XTP/dITP diphosphohydrolase: C770_GR4Chr0383; nucleoside triphosphate diphosphatase: C770_GR4Chr1486.
- alpha-D-Ribose 1-phosphate <=> D-Ribose 5-phosphate (R01057, EC 5.4.2.2, 5.4.2.7). Catalysed by phosphoglucomutase: C770_GR4Chr2974; phosphopentomutase: C770_GR4Chr0140; phosphomannomutase / phosphoglucomutase: C770_GR4pD0912.
- XTP => Xanthosine 5'-phosphate. XTP + H2O <=> Xanthosine 5'-phosphate + Diphosphate (R02720, EC 3.6.1.66). Catalysed by XTP/dITP diphosphohydrolase: C770_GR4Chr0383.
- dIDP <=> dITP. ATP + dIDP <=> ADP + dITP (R03530, EC 2.7.4.6). Catalysed by nucleoside-diphosphate kinase: C770_GR4Chr1174.
- dITP => 2'-Deoxyinosine 5'-phosphate. dITP + H2O <=> 2'-Deoxyinosine 5'-phosphate + Diphosphate (R03531, EC 3.6.1.66). Catalysed by XTP/dITP diphosphohydrolase: C770_GR4Chr0383.
- 2',3'-Cyclic AMP => 3'-AMP. 2',3'-Cyclic AMP + H2O <=> 3'-AMP (R03537, EC 3.1.4.16). Catalysed by 2',3'-cyclic-nucleotide 2'-phosphodiesterase / 3'-nucleotidase: C770_GR4Chr1663; 2',3'-cyclic-nucleotide 2'-phosphodiesterase: C770_GR4Chr2882.
- 3'-AMP => Adenosine. 3'-AMP + H2O <=> Adenosine + Orthophosphate (R01562, EC 3.1.3.6). Catalysed by 2',3'-cyclic-nucleotide 2'-phosphodiesterase / 3'-nucleotidase: C770_GR4Chr1663; 5'/3'-nucleotidase: C770_GR4Chr1552.
- 2',3'-Cyclic GMP => Guanosine 3'-phosphate. 2',3'-Cyclic GMP + H2O <=> Guanosine 3'-phosphate (R05135, EC 3.1.4.16). Catalysed by 2',3'-cyclic-nucleotide 2'-phosphodiesterase / 3'-nucleotidase: C770_GR4Chr1663; 2',3'-cyclic-nucleotide 2'-phosphodiesterase: C770_GR4Chr2882.
- Guanosine 3'-phosphate => Guanosine. Guanosine 3'-phosphate + H2O <=> Guanosine + Orthophosphate (R02148, EC 3.1.3.6). Catalysed by 2',3'-cyclic-nucleotide 2'-phosphodiesterase / 3'-nucleotidase: C770_GR4Chr1663; 5'/3'-nucleotidase: C770_GR4Chr1552.
- Sulfate => Adenylyl sulfate. ATP + Sulfate <=> Diphosphate + Adenylyl sulfate (R00529, EC 2.7.7.4). Catalysed by bifunctional enzyme CysN/CysC: C770_GR4pC1009, C770_GR4pD0848; sulfate adenylyltransferase subunit 1: C770_GR4Chr0944; sulfate adenylyltransferase subunit 2: C770_GR4Chr0945, C770_GR4pC1010, C770_GR4pD0849.
- Adenylyl sulfate => 3'-Phosphoadenylyl sulfate. ATP + Adenylyl sulfate <=> ADP + 3'-Phosphoadenylyl sulfate (R00509, EC 2.7.1.25). Catalysed by bifunctional enzyme CysN/CysC: C770_GR4pC1009, C770_GR4pD0848.

Other genes on the map:
- C770_GR4Chr3013: hypothetical protein
- C770_GR4pD1340: Adenylate cyclase, family 3 (some proteins containing HAMP domain)

Modules complete in this genome:
- De novo purine biosynthesis, PRPP + glutamine => IMP (M00048)
- Adenine ribonucleotide biosynthesis, IMP => ADP,ATP (M00049)
- Guanine ribonucleotide biosynthesis, IMP => GDP,GTP (M00050)
- PRPP biosynthesis, ribose-5P => PRPP (M00005)
- Purine degradation, xanthine => urea (M00546)
- Guanine ribonucleotide degradation, GMP => Urate (M00959)
- Adenine ribonucleotide degradation, AMP => Urate (M00958)
